Organism: Micromonospora marina. Proteins placed by automatic annotation (unreviewed entries).

Member: anhydro-N-acetylmuramic acid kinase (EC 2.7.1.170). Genes: anmK (GA0070215_10593, A0A1C4WL65)
  1,6-anhydro-N-acetyl-beta-muramate + ATP + H2O = N-acetyl-D-muramate 6-phosphate + ADP + H(+) [RHEA:24952]

Pathway: peptidoglycan recycling (cell wall biogenesis) in Micromonospora marina.
